IMP biosynthesis via salvage pathway in Arachidicoccus ginsenosidivorans

Class: Purine metabolism. Proteins placed by automatic annotation (unreviewed entries).

Sub-pathway: IMP from hypoxanthine
Step 1 of 1: hypoxanthine phosphoribosyltransferase (EC 2.4.2.8). Genes: hpt (FSB73_17540, A0A5B8VNV1)
  GMP + diphosphate = guanine + 5-phospho-alpha-D-ribose 1-diphosphate [RHEA:25424]
  IMP + diphosphate = hypoxanthine + 5-phospho-alpha-D-ribose 1-diphosphate [RHEA:17973]
